Organism: Vulcanisaeta moutnovskia 768-28. Proteins placed by automatic annotation (unreviewed entries).

Sub-pathway: sn-glycerol 3-phosphate from glycerol
Step 1 of 1: glycerol kinase (EC 2.7.1.30). Genes: glpK (VMUT_0118, F0QSI3)
  glycerol + ATP = sn-glycerol 3-phosphate + ADP + H(+) [RHEA:21644]

Pathway: glycerol degradation via glycerol kinase pathway (polyol metabolism) in Vulcanisaeta moutnovskia 768-28.
